Bacterial cellulose biosynthesis in Pantoea rodasii

Class: Glycan metabolism. Proteins placed by automatic annotation (unreviewed entries).

Member: cellulose synthase (UDP-forming) (EC 2.4.1.12). Genes: bcsA (PRCB_09705, A0A2M9WDM4), bcsA (PRCB_09740, A0A2M9WDN1)
  [(1->4)-beta-D-glucosyl](n) + UDP-alpha-D-glucose = [(1->4)-beta-D-glucosyl](n+1) + UDP + H(+) [RHEA:19929]
Member: diguanylate cyclase (EC 2.7.7.65). Genes: PRCB_06200 (A0A2M9WFJ2)
  2 GTP = 3',3'-c-di-GMP + 2 diphosphate [RHEA:24898]
Other members. Genes: PRCB_09730 (A0A2M9WDL3), PRCB_09735 (A0A2M9WDL8), PRCB_09710 (A0A2M9WDP1), PRCB_09715 (A0A2M9WDR0)
